Pathway: One carbon pool by folate - Bacillus cereus biovar anthracis CI
KEGG pathway bal00670
Organism: Bacillus cereus biovar anthracis CI (Prokaryotes > Bacteria > Bacilli > Bacillus)
Genes are placed on KEGG's reference pathway by orthology. The organism may not use every step.
Class: Metabolism > Metabolism of cofactors and vitamins

C1-unit interconversion, prokaryotes (module M00140, complete in this genome)
(1) Tetrahydrofolate <=> 5,10-Methylenetetrahydrofolate. 5,10-Methylenetetrahydrofolate + Glycine + H2O <=> Tetrahydrofolate + L-Serine (R00945, EC 2.1.2.1). Catalysed by glycine hydroxymethyltransferase: glyA (BACI_c53100).
(2) 5,10-Methylenetetrahydrofolate <=> 5,10-Methenyltetrahydrofolate. 5,10-Methylenetetrahydrofolate + NADP+ <=> 5,10-Methenyltetrahydrofolate + NADPH (R01220, EC 1.5.1.5). Catalysed by methylenetetrahydrofolate dehydrogenase (NADP+) / methenyltetrahydrofolate cyclohydrolase: folD (BACI_c41480).
(3) 5,10-Methenyltetrahydrofolate <=> 10-Formyltetrahydrofolate. 5,10-Methenyltetrahydrofolate + H2O <=> 10-Formyltetrahydrofolate + H+ (R01655, EC 3.5.4.9). Catalysed by methylenetetrahydrofolate dehydrogenase (NADP+) / methenyltetrahydrofolate cyclohydrolase: folD.
(4) 10-Formyltetrahydrofolate <=> Tetrahydrofolate. Tetrahydrofolate + Formate + ATP <=> ADP + Orthophosphate + 10-Formyltetrahydrofolate (R00943, EC 6.3.4.3). Catalysed by formate--tetrahydrofolate ligase: fhs (BACI_c20710).

Further reactions
- L-Cystathionine => L-Cysteine. L-Cystathionine + H2O <=> L-Cysteine + Ammonia + 2-Oxobutanoate (R01001, EC 4.4.1.1). Catalysed by cystathionine gamma-lyase / homocysteine desulfhydrase: metC2 (BACI_c43580).
- L-Methionine => S-Adenosyl-L-methionine. Orthophosphate + Diphosphate + S-Adenosyl-L-methionine <=> ATP + L-Methionine + H2O (R00177, EC 2.5.1.6). Catalysed by S-adenosylmethionine synthetase: metK (BACI_c47650).
- 5-Methyltetrahydrofolate <=> Tetrahydrofolate. 5-Methyltetrahydrofolate + L-Homocysteine <=> Tetrahydrofolate + L-Methionine (R00946, EC 2.1.1.13). Catalysed by 5-methyltetrahydrofolate--homocysteine methyltransferase: BACI_c42190; methionine synthase / methylenetetrahydrofolate reductase (NADH): metE2 (BACI_c42200).
- Tetrahydrofolate <=> 5,10-Methylenetetrahydrofolate. [Protein]-S8-aminomethyldihydrolipoyllysine + Tetrahydrofolate <=> Dihydrolipoylprotein + 5,10-Methylenetetrahydrofolate + Ammonia (R04125, EC 2.1.2.10). Catalysed by glycine cleavage system T protein (aminomethyltransferase): BACI_c41940.
- 5,10-Methylenetetrahydrofolate <=> Dihydrofolate. dUMP + 5,10-Methylenetetrahydrofolate <=> Dihydrofolate + dTMP (R02101, EC 2.1.1.45). Catalysed by thymidylate synthase: thyA (BACI_c21930).
- Dihydrofolate <=> Tetrahydrofolate. Tetrahydrofolate + NAD+ <=> Dihydrofolate + NADH + H+ (R00936, EC 1.5.1.3). Catalysed by dihydrofolate reductase: dfrA (BACI_c21940).
- Dihydrofolate <=> Tetrahydrofolate. Tetrahydrofolate + NADP+ <=> Dihydrofolate + NADPH + H+ (R00939, EC 1.5.1.3). Catalysed by dihydrofolate reductase: dfrA.
- 5,10-Methylenetetrahydrofolate => 5-Methyltetrahydrofolate. 5-Methyltetrahydrofolate + NAD+ <=> 5,10-Methylenetetrahydrofolate + NADH + H+ (R07168, EC 1.5.1.54). Catalysed by methionine synthase / methylenetetrahydrofolate reductase (NADH): metE2.
- 5,10-Methenyltetrahydrofolate => Folinic acid. Folinic acid <=> 5,10-Methenyltetrahydrofolate + H2O (R02300, EC 2.1.2.10). Catalysed by glycine cleavage system T protein (aminomethyltransferase): BACI_c41940.
- Folinic acid => 5,10-Methenyltetrahydrofolate. ATP + Folinic acid + H+ <=> ADP + Orthophosphate + 5,10-Methenyltetrahydrofolate (R02301, EC 6.3.3.2). Catalysed by 5-formyltetrahydrofolate cyclo-ligase: BACI_c42340.
- 5,10-Methenyltetrahydrofolate => Tetrahydrofolate. 5'-Phosphoribosylglycinamide + 5,10-Methenyltetrahydrofolate + H2O <=> 5'-Phosphoribosyl-N-formylglycinamide + Tetrahydrofolate (R04326, EC 2.1.2.2). Catalysed by phosphoribosylglycinamide formyltransferase 1: purN (BACI_c03410).
- 10-Formyltetrahydrofolate <=> Tetrahydrofolate. 10-Formyltetrahydrofolate + 5'-Phosphoribosylglycinamide <=> Tetrahydrofolate + 5'-Phosphoribosyl-N-formylglycinamide (R04325, EC 2.1.2.2). Catalysed by phosphoribosylglycinamide formyltransferase 1: purN.
- 10-Formyltetrahydrofolate <=> Tetrahydrofolate. 10-Formyltetrahydrofolate + 1-(5'-Phosphoribosyl)-5-amino-4-imidazolecarboxamide <=> Tetrahydrofolate + 1-(5'-Phosphoribosyl)-5-formamido-4-imidazolecarboxamide (R04560, EC 2.1.2.3). Catalysed by phosphoribosylaminoimidazolecarboxamide formyltransferase / IMP cyclohydrolase: purH (BACI_c03420).
- Folate => Tetrahydrofolate. Tetrahydrofolate + 2 NAD+ <=> Folate + 2 NADH + 2 H+ (R00937, EC 1.5.1.3). Catalysed by dihydrofolate reductase: dfrA.
- Folate => Tetrahydrofolate. Tetrahydrofolate + 2 NADP+ <=> Folate + 2 NADPH + 2 H+ (R00940, EC 1.5.1.3). Catalysed by dihydrofolate reductase: dfrA.
- Folate <=> Dihydrofolate. Dihydrofolate + NAD+ <=> Folate + NADH + H+ (R02235, EC 1.5.1.3). Catalysed by dihydrofolate reductase: dfrA.
- Folate <=> Dihydrofolate. Dihydrofolate + NADP+ <=> Folate + NADPH + H+ (R02236, EC 1.5.1.3). Catalysed by dihydrofolate reductase: dfrA.

Other genes on the map
- BACI_c41930: glycine dehydrogenase subunit 1 [K00282; EC 1.4.4.2]
- BACI_c41920: glycine cleavage system P-protein subunit 2 [K00283; EC 1.4.4.2]
- BACI_c27350: dihydrolipoamide dehydrogenase [K00382; EC 1.8.1.4]
- pdhD (BACI_c39260): dihydrolipoamide dehydrogenase [K00382; EC 1.8.1.4]
- bfmbC (BACI_c41290): dihydrolipoamide dehydrogenase [K00382; EC 1.8.1.4]
- gcvH (BACI_c49990): glycine cleavage system protein H [K02437]

Modules complete in this genome
- Tetrahydrofolate biosynthesis, GTP => THF (M00126)
- C1-unit interconversion, prokaryotes (M00140)
- Glycine cleavage system (M00621)
